Adenosylcobalamin biosynthesis in Methylocystis bryophila

Class: Cofactor biosynthesis. Proteins placed by automatic annotation (unreviewed entries).

Sub-pathway: cob(II)yrinate a,c-diamide from precorrin-2 (aerobic route)
Step 9 of 10: hydrogenobyrinic acid a,c-diamide synthase (glutamine-hydrolyzing) (EC 6.3.5.9). Genes: cobB (B1812_05240, A0A1W6MSU7)
  hydrogenobyrinate + 2 L-glutamine + 2 ATP + 2 H2O = hydrogenobyrinate a,c-diamide + 2 L-glutamate + 2 ADP + 2 phosphate + 2 H(+) [RHEA:12544]

Sub-pathway: cob(II)yrinate a,c-diamide from sirohydrochlorin (anaerobic route)
Step 6 of 10: cobalt-precorrin-5B (C(1))-methyltransferase (EC 2.1.1.195). Genes: cbiD (B1812_05380, A0A1W6MSR3)
  Co-precorrin-5B + S-adenosyl-L-methionine = Co-precorrin-6A + S-adenosyl-L-homocysteine [RHEA:26285]

Sub-pathway: adenosylcobalamin from cob(II)yrinate a,c-diamide
Step 2 of 7: corrinoid adenosyltransferase (EC 2.5.1.17). Genes: B1812_03405 (A0A1W6MRW9), B1812_04855 (A0A1W6MSJ1), B1812_05600 (A0A1W6MSP2)
  2 cob(II)yrinate a,c diamide + reduced [electron-transfer flavoprotein] + 2 ATP = 2 adenosylcob(III)yrinate a,c-diamide + 2 triphosphate + oxidized [electron-transfer flavoprotein] + 3 H(+) [RHEA:11528]
  2 cob(II)alamin + reduced [electron-transfer flavoprotein] + 2 ATP = 2 adenosylcob(III)alamin + 2 triphosphate + oxidized [electron-transfer flavoprotein] + 3 H(+) [RHEA:28671]
Step 5 of 7: adenosylcobinamide-phosphate guanylyltransferase (EC 2.7.7.62); adenosylcobinamide kinase (EC 2.7.1.156). Genes: B1812_05385 (A0A1W6MSU2)
  adenosylcob(III)inamide phosphate + GTP + H(+) = adenosylcob(III)inamide-GDP + diphosphate [RHEA:22712]
  adenosylcob(III)inamide + ATP = adenosylcob(III)inamide phosphate + ADP + H(+) [RHEA:15769]
  adenosylcob(III)inamide + GTP = adenosylcob(III)inamide phosphate + GDP + H(+) [RHEA:15765]
Step 7 of 7: adenosylcobinamide-GDP ribazoletransferase (EC 2.7.8.26). Genes: cobS (B1812_14575, A0A1W6MX56)
  alpha-ribazole 5'-phosphate + adenosylcob(III)inamide-GDP = adenosylcob(III)alamin 5'-phosphate + GMP + H(+) [RHEA:23560]
  alpha-ribazole + adenosylcob(III)inamide-GDP = adenosylcob(III)alamin + GMP + H(+) [RHEA:16049]

Not placed at a step:
Member: threonine-phosphate decarboxylase (EC 4.1.1.81). Genes: B1812_02975 (A0A1W6MRQ1)
  O-phospho-L-threonine + H(+) = (R)-1-aminopropan-2-yl phosphate + CO2 [RHEA:11492]
Other members. Genes: cobD (B1812_03770, A0A1W6MS02), B1812_19500 (A0A1W6MZ84), B1812_19520 (A0A1W6MZ86), B1812_19505 (A0A1W6MZ87), B1812_19510 (A0A1W6MZ88), cobH (B1812_19495, A0A1W6MZC9), cobQ (B1812_02970, A0A1W6N0F1), B1812_02965 (A0A1W6N0G1)
